# Methane metabolism - Hoeflea sp. IMCC20628
KEGG pathway hoe00680
Organism: Hoeflea sp. IMCC20628 (Prokaryotes > Bacteria > Alphaproteobacteria > Hoeflea)
The steps and any description are KEGG's general ones. This genome's genes are matched to them by orthology.
Class: Metabolism > Energy metabolism

[Serine biosynthesis, glycerate-3P => serine (module M00020, complete in this genome)]
(1) 3-Phospho-D-glycerate => 3-Phosphonooxypyruvate. 3-Phospho-D-glycerate + NAD+ <=> 3-Phosphonooxypyruvate + NADH + H+ (R01513, EC 1.1.1.95). Catalysed by D-3-phosphoglycerate dehydrogenase / 2-oxoglutarate reductase: IMCC20628_00456, IMCC20628_02175, IMCC20628_03193.
(2) 3-Phosphonooxypyruvate => O-Phospho-L-serine. O-Phospho-L-serine + 2-Oxoglutarate <=> 3-Phosphonooxypyruvate + L-Glutamate (R04173, EC 2.6.1.52). Catalysed by phosphoserine aminotransferase: IMCC20628_00455.
(3) O-Phospho-L-serine => L-Serine. O-Phospho-L-serine + H2O <=> L-Serine + Orthophosphate (R00582, EC 3.1.3.3). Catalysed by phosphoserine phosphatase: IMCC20628_02600.

[Formaldehyde assimilation, serine pathway (module M00346, partly present)]
(1) Glycine => L-Serine. 5,10-Methylenetetrahydrofolate + Glycine + H2O <=> Tetrahydrofolate + L-Serine (R00945, EC 2.1.2.1). Catalysed by glycine hydroxymethyltransferase: IMCC20628_02382.
(2) L-Serine => Hydroxypyruvate. L-Serine + Glyoxylate <=> Hydroxypyruvate + Glycine (R00588, EC 2.6.1.45). Catalysed by alanine-glyoxylate transaminase / serine-glyoxylate transaminase / serine-pyruvate transaminase: IMCC20628_00198.
(3) Hydroxypyruvate => D-Glycerate. Reaction R01388. No gene is listed for this step.
(4) D-Glycerate => 2-Phospho-D-glycerate. D-Glycerate + ATP <=> 2-Phospho-D-glycerate + ADP (R08572, EC 2.7.1.165). Catalysed by glycerate 2-kinase: IMCC20628_03285.
(5) 2-Phospho-D-glycerate <=> Phosphoenolpyruvate. 2-Phospho-D-glycerate <=> Phosphoenolpyruvate + H2O (R00658, EC 4.2.1.11). Catalysed by enolase 1/2/3: IMCC20628_02093.
(6) Phosphoenolpyruvate => Oxaloacetate. Reaction R00345. No gene is listed for this step.
(7) Oxaloacetate => (S)-Malate. (S)-Malate + NAD+ <=> Oxaloacetate + NADH + H+ (R00342, EC 1.1.1.37). Catalysed by malate dehydrogenase: IMCC20628_04397.
(8) (S)-Malate => L-Malyl-CoA. Reaction R01256. No gene is listed for this step.
(9) L-Malyl-CoA => Glyoxylate. Reaction R00473. No gene is listed for this step.
(10) Glyoxylate => Glycine. Reaction R00588 (IMCC20628_00198), as in step 2 of module M00346.

[Formaldehyde assimilation, xylulose monophosphate pathway (module M00344, partly present)]
(1) Formaldehyde => Glycerone. Reaction R01440. No gene is listed for this step.
(2) Glycerone => Glycerone phosphate. Reaction R01011. No gene is listed for this step.
(3) Glycerone phosphate <=> D-Fructose 1,6-bisphosphate. D-Fructose 1,6-bisphosphate <=> Glycerone phosphate + D-Glyceraldehyde 3-phosphate (R01068, EC 4.1.2.13). Catalysed by fructose-bisphosphate aldolase, class I: IMCC20628_00413; fructose-bisphosphate aldolase, class II: IMCC20628_01495.
(4) D-Fructose 1,6-bisphosphate => D-Fructose 6-phosphate. D-Fructose 1,6-bisphosphate + H2O <=> D-Fructose 6-phosphate + Orthophosphate (R00762, EC 3.1.3.11). Catalysed by fructose-1,6-bisphosphatase I: IMCC20628_02926; fructose-1,6-bisphosphatase II / sedoheptulose-1,7-bisphosphatase: IMCC20628_01812.

[Further reactions]
* Acetate <=> Acetyl phosphate. ATP + Acetate <=> ADP + Acetyl phosphate (R00315, EC 2.7.2.1). Catalysed by acetate kinase: IMCC20628_00272.
* Acetyl phosphate <=> Acetyl-CoA. Acetyl-CoA + Orthophosphate <=> CoA + Acetyl phosphate (R00230, EC 2.3.1.8). Catalysed by phosphate acetyltransferase: IMCC20628_01313.
* Acetate <=> Acetyl-CoA. ATP + Acetate + CoA <=> AMP + Diphosphate + Acetyl-CoA (R00235, EC 6.2.1.1). Catalysed by acetyl-CoA synthetase: IMCC20628_04243, IMCC20628_04592.
* (2R)-3-Sulfolactate => 3-Sulfopyruvate. (2R)-3-Sulfolactate + NAD+ <=> 3-Sulfopyruvate + NADH + H+ (R07136, EC 1.1.1.37). Catalysed by malate dehydrogenase: IMCC20628_04397.
* Trimethylamine => 2-(Methylthio)ethanesulfonate. Trimethylamine + Coenzyme M <=> 2-(Methylthio)ethanesulfonate + Dimethylamine (R09124, EC 2.1.1.250). Catalysed by trimethylamine---corrinoid protein Co-methyltransferase: IMCC20628_00541, IMCC20628_01033, IMCC20628_02885, IMCC20628_03005.
* D-Fructose 6-phosphate => D-Fructose 1,6-bisphosphate. ATP + D-Fructose 6-phosphate <=> ADP + D-Fructose 1,6-bisphosphate (R00756, EC 2.7.1.11). Catalysed by 6-phosphofructokinase 2: IMCC20628_01466.
* L-Serine => 5,10-Methylenetetrahydromethanopterin. L-Serine + 5,6,7,8-Tetrahydromethanopterin <=> 5,10-Methylenetetrahydromethanopterin + Glycine + H2O (R09099, EC 2.1.2.1). Catalysed by glycine hydroxymethyltransferase: IMCC20628_02382.
* 2-Phospho-D-glycerate <=> 3-Phospho-D-glycerate (R01518, EC 5.4.2.11). Catalysed by 2,3-bisphosphoglycerate-dependent phosphoglycerate mutase: IMCC20628_03935.
* Formate => CO2. Formate + NAD+ <=> H+ + CO2 + NADH (R00519, EC 1.17.1.9). Catalysed by formate dehydrogenase major subunit: IMCC20628_02692, IMCC20628_03309; formate dehydrogenase iron-sulfur subunit: IMCC20628_03308; formate dehydrogenase subunit gamma: IMCC20628_03307; formate dehydrogenase beta subunit: IMCC20628_02693.
* Pyruvate => Phosphoenolpyruvate. ATP + Pyruvate + H2O <=> AMP + Phosphoenolpyruvate + Orthophosphate (R00199, EC 2.7.9.2). Catalysed by pyruvate, water dikinase: IMCC20628_01467.
* S-(Hydroxymethyl)glutathione => S-Formylglutathione. S-(Hydroxymethyl)glutathione + NAD+ <=> S-Formylglutathione + NADH + H+ (R06983, EC 1.1.1.284). Catalysed by S-(hydroxymethyl)glutathione dehydrogenase / alcohol dehydrogenase: IMCC20628_02189.
* S-Formylglutathione => Formate. S-Formylglutathione + H2O <=> Formate + Glutathione (R00527, EC 3.1.2.12). Catalysed by S-formylglutathione hydrolase: IMCC20628_02190.
* N-Methyl-L-glutamate => Formaldehyde. N-Methyl-L-glutamate + Acceptor + H2O <=> L-Glutamate + Formaldehyde + Reduced acceptor (R00609, EC 1.5.99.5). Catalysed by methylglutamate dehydrogenase subunit A: IMCC20628_01236; methylglutamate dehydrogenase subunit B: IMCC20628_01237; methylglutamate dehydrogenase subunit C: IMCC20628_01238.

[Modules complete in this genome]
* Serine biosynthesis, glycerate-3P => serine (M00020)
